MapMan bin: Phytohormone action > signalling peptides > CRP (cysteine-rich-peptide) category > STIG1-peptide activity > STIG1/GRI-precursor polypeptide
Species: Amborella trichopoda
Database: MapMan bin assignment (PLAZA 5.0)
Identifier: 11.10.2.2.1
Parent bin: Phytohormone action > signalling peptides > CRP (cysteine-rich-peptide) category > STIG1-peptide activity

Genes assigned to this bin (3):
- ATR0585G040
- ATR0737G149
- ATR0752G075
